Pyruvate Dehydrogenase Complex Deficiency (SMP0125772)

Organism: Homo sapiens
Category: Metabolite Pathway / Disease

Summary:
Pyruvate dehydrogenase complex deficiency results from a mutation in the E1-alpha polypeptide gene (PDHA1). PDHA1 encodes the pyruvate dehydrogenase complex (PDC) a critical complex that converts pyruvate from glycolysis to acetyl CoA for the citric acid cycle. This conversion step links glycolysis and the citric acid cycle. A defect in this complex causes accumulation of lactate and pyruvate in the blood; lactate and pyruvic acid in the spinal fluid; and lactate in the urine. Symptoms include lactic and metabolic acidosis, motor retardation, dystonia, growth and mental retardation, and respiratory distress.

Proteins:
Monocarboxylate transporter 1 (SLC16A1, P53985); Pyruvate carboxylase, mitochondrial (PC, P11498); L-lactate dehydrogenase A-like 6A (LDHAL6A, Q6ZMR3); Pyruvate kinase isozymes R/L (PKLR, P30613); Phosphoenolpyruvate carboxykinase, cytosolic [GTP] (PCK1, P35558); Malate dehydrogenase, cytoplasmic (MDH1, P40925); NADP-dependent malic enzyme (ME1, P48163); Probable D-lactate dehydrogenase, mitochondrial (LDHD, Q86WU2); Hydroxyacylglutathione hydrolase, mitochondrial (HAGH, Q16775); Lactoylglutathione lyase (GLO1, Q04760); Glyoxylate reductase/hydroxypyruvate reductase (GRHPR, Q9UBQ7); Aldose reductase (AKR1B1, P15121); Acetyl-CoA carboxylase 1 (ACACA, Q13085); Acetyl-CoA acetyltransferase, mitochondrial (ACAT1, P24752); Acyl-coenzyme A thioesterase 12 (ACOT12, Q8WYK0); Acylphosphatase-1 (ACYP1, P07311); Aldehyde dehydrogenase, mitochondrial (ALDH2, P05091); Acetyl-coenzyme A synthetase, cytoplasmic (ACSS2, Q9NR19)

Genes in the diagram:
SLC16A11

Compounds and other labels in the diagram:
Acetaldehyde; Acetic acid; Acetoacetyl-CoA; Acetyl-CoA; Acetyl adenylate; Acetylphosphate; Adenosine diphosphate; Adenosine monophosphate; Adenosine triphosphate; Biotin; Carbon dioxide; Citric acid; Coenzyme A; D-Lactaldehyde; D-Lactic acid; Dihydrolipoamide; FAD; ferricytochrome c; ferrocytochrome c; Glutathione; Glycine; Guanosine diphosphate; Guanosine triphosphate; Hydrogen; Hydrogen carbonate; Hydrogen Ion; L-Lactic acid; L-Malic acid; Lactaldehyde; Lipoamide; Magnesium; Malate ; Malonyl-CoA; Manganese; NAD; NADH; NAD  H+; NADP; NADPH; Oxalacetic acid; Phosphate; Phosphoenolpyruvic acid; Phosphoric acid; Potassium; Propylene glycol; Pyrophosphate; Pyruvaldehyde; Pyruvic acid; S-Acetyldihydrolipoamide-E; S-Lactoylglutathione; Thiamine pyrophosphate; Water; Zinc (II) ion

Reactions among these elements:
1. NADH => NAD; enzyme: Malate dehydrogenase, cytoplasmic (MDH1)
2. Acetylphosphate + Water => Acetic acid + Phosphoric acid; enzyme: Acylphosphatase-1 (ACYP1)
3. Coenzyme A + Acetic acid <= Water + Acetyl-CoA; enzyme: Acyl-coenzyme A thioesterase 12 (ACOT12)
4. 2 Acetyl-CoA <=> Acetoacetyl-CoA + Coenzyme A; enzyme: Acetyl-CoA acetyltransferase, mitochondrial (ACAT1)
5. Acetoacetyl-CoA + Adenosine monophosphate + Pyrophosphate => Acetyl adenylate + Acetaldehyde + Adenosine triphosphate; enzyme: Acetyl-coenzyme A synthetase, cytoplasmic (ACSS2)
6. Acetaldehyde + NAD + Water => Acetic acid + NADH + Hydrogen Ion; enzyme: Aldehyde dehydrogenase, mitochondrial (ALDH2)
7. Adenosine triphosphate + Acetic acid + Coenzyme A => Adenosine monophosphate + Pyrophosphate + Acetyl-CoA; enzyme: Acetyl-coenzyme A synthetase, cytoplasmic (ACSS2)
8. 2 Acetyl-CoA <=> Acetoacetyl-CoA; enzyme: Acetyl-CoA acetyltransferase, mitochondrial (ACAT1)
9. Adenosine triphosphate + Hydrogen carbonate + Acetyl-CoA => Phosphoric acid + Adenosine diphosphate + Malonyl-CoA; enzyme: Acetyl-CoA carboxylase 1 (ACACA)
10. Acetyl-CoA + Adenosine triphosphate + Hydrogen carbonate <=> Adenosine diphosphate + Pyrophosphate + Malonyl-CoA; enzyme: Pyruvate carboxylase, mitochondrial
11. Acetyl-CoA => Malonyl-CoA; enzyme: Acetyl-CoA carboxylase 1 (ACACA)
12. Adenosine triphosphate + Acetic acid <=> Pyrophosphate + Acetyl adenylate; enzyme: Acetyl-coenzyme A synthetase, cytoplasmic (ACSS2)
13. D-Lactaldehyde + NAD <=> Pyruvaldehyde + NADH + Hydrogen Ion; enzyme: Glyoxylate reductase/hydroxypyruvate reductase (GRHPR)
14. Pyruvaldehyde + NAD => Pyruvic acid + NADH + Water; enzyme: Aldehyde dehydrogenase, mitochondrial (ALDH2)
15. Adenosine triphosphate + Pyruvic acid + Hydrogen carbonate => Adenosine diphosphate + Phosphate + Oxalacetic acid; enzyme: Pyruvate carboxylase, mitochondrial (PC)
16. Oxalacetic acid => Citric acid
17. Guanosine triphosphate + Oxalacetic acid <=> Guanosine diphosphate + Phosphoenolpyruvic acid + Carbon dioxide; enzyme: Phosphoenolpyruvate carboxykinase, cytosolic [GTP] (PCK1)
18. NAD + Coenzyme A + Pyruvic acid => Acetyl-CoA + Carbon dioxide + NADH
19. Adenosine triphosphate + Pyruvic acid <=> Adenosine diphosphate + Phosphoenolpyruvic acid; enzyme: Pyruvate kinase PKLR (PKLR)
20. Pyruvic acid => Acetyl-CoA; enzyme: Pyruvate dehydrogenase E1 (PDHA1, PDHB)
21. Propylene glycol + NADP <= Hydrogen Ion + NADPH + Lactaldehyde; enzyme: Aldose reductase (AKR1B1)
22. S-Lactoylglutathione + Water => Glutathione + D-Lactic acid + Hydrogen Ion; enzyme: Hydroxyacylglutathione hydrolase, mitochondrial (HAGH)
23. D-Lactic acid + 2 Ferricytochrome c <=> Pyruvic acid + 2 Ferrocytochrome c + 2 Hydrogen Ion; enzyme: Probable D-lactate dehydrogenase, mitochondrial (LDHD)
24. S-Lactoylglutathione <=> Glutathione + Pyruvaldehyde; enzyme: Lactoylglutathione lyase (GLO1), lactoylglutathione lyase
25. Pyruvic acid + Lipoamide => S-Acetyldihydrolipoamide-E + Carbon dioxide; enzyme: Pyruvate dehydrogenase E1 (PDHA1, PDHB)
26. S-Acetyldihydrolipoamide-E + Coenzyme A => Dihydrolipoamide + Acetyl-CoA; enzyme: Dihydrolipoyl transacetylase E2 (DLAT)
27. Dihydrolipoamide + NAD => Lipoamide + NADH + Hydrogen Ion; enzyme: Dihydrolipoyl dehydrogenase E3 (DLD)
28. Dihydrolipoamide => Lipoamide; enzyme: Dihydrolipoyl dehydrogenase E3 (DLD)
29. Oxalacetic acid + NADPH + Hydrogen => L-Malic acid + NADP; enzyme: Malate dehydrogenase, cytoplasmic (MDH1)
30. L-Malic acid + NADP <=> Pyruvic acid + Carbon dioxide + NADPH + Hydrogen Ion; enzyme: NADP-dependent malic enzyme (ME1)
31. NADP + L-Malic acid => NADPH + Hydrogen + Carbon dioxide + Pyruvic acid; enzyme: NADP-dependent malic enzyme (ME1)
32. Oxalacetic acid + Hydrogen + NADPH => NAD + L-Malic acid; enzyme: Malate dehydrogenase, cytoplasmic (MDH1)
33. L-Malic acid + NAD <=> Oxalacetic acid + NADH + Hydrogen Ion; enzyme: Malate dehydrogenase, cytoplasmic (MDH1)

References:
PMID 5110887, PMID 7853374, PMID 9686362, PMID 8032855, PMID 24363178, PMID 7918683, PMID 8048912, PMID 14702039, PMID 18351441, PMID 1896471, PMID 3126495, PMID 1445295, PMID 8490617, PMID 8325643, PMID 21726808